Pentose phosphate pathway in Viridibacillus arvi

Class: Carbohydrate degradation. Proteins placed by automatic annotation (unreviewed entries).

Sub-pathway: D-glyceraldehyde 3-phosphate and beta-D-fructose 6-phosphate from D-ribose 5-phosphate and D-xylulose 5-phosphate (non-oxidative stage)
Step 2 of 3: transaldolase (EC 2.2.1.2). Genes: tal (AMD00_15515, A0A0M0LFJ3)
  D-sedoheptulose 7-phosphate + D-glyceraldehyde 3-phosphate = D-erythrose 4-phosphate + beta-D-fructose 6-phosphate [RHEA:17053]
